# Sphingolipid metabolism - Neisseria musculi
KEGG pathway nmus00600
Organism: Neisseria musculi (Prokaryotes > Bacteria > Betaproteobacteria > Neisseria)
The steps and any description are KEGG's general ones. This genome's genes are matched to them by orthology.
Class: Metabolism > Lipid metabolism

## Reactions
  Gangliotriaosylceramide-II3 sulfate => Lactosylceramide sulfate. Gangliotriaosylceramide-II3 sulfate + H2O <=> Lactosylceramide sulfate + N-Acetyl-D-galactosamine (R12963, EC 3.2.1.52). Catalysed by hexosaminidase: H7A79_2676.
  Globoside => alpha-D-Galactosyl-(1->4)-beta-D-galactosyl-(1->4)-beta-D-glucosyl-(1<->1)-ceramide. alpha-D-Galactosyl-(1->4)-beta-D-galactosyl-(1->4)-beta-D-glucosyl-(1<->1)-ceramide + N-Acetyl-D-galactosamine <=> Globoside + H2O (R04184, EC 3.2.1.52). Catalysed by hexosaminidase: H7A79_2676.
  N-Acetyl-D-galactosaminyl-(N-acetylneuraminyl)-D-galactosyl-D-glucosylceramide => GM3. N-Acetyl-D-galactosaminyl-(N-acetylneuraminyl)-D-galactosyl-D-glucosylceramide + H2O <=> GM3 + N-Acetyl-D-galactosamine (R04586, EC 3.2.1.52). Catalysed by hexosaminidase: H7A79_2676.
  GA2 => Lactosylceramide. GA2 + H2O <=> Lactosylceramide + N-Acetyl-D-galactosamine (R03492, EC 3.2.1.52). Catalysed by hexosaminidase: H7A79_2676.
